EMBL GEMs Lactobacillus satsumensis DSM 16230 JCM 12392: PHAs Metabolism
Organism: Lactobacillus satsumensis DSM 16230 JCM 12392
4 reactions.
The model file names no subsystems; reactions are grouped by the subsystem or pathway that their identifiers have in BiGG, VMH, KEGG or MetaCyc, so a group may be only a fragment of its pathway.

1. 3 Hydroxyacyl ACPCoA Transacylase
   (R)-3-Hydroxydecanoyl-[acyl-carrier protein] + CoA <=> Acyl carrier protein + (R)-Hydroxydecanoyl-CoA  (cytosol)

2. 3 Hydroxyacyl ACPCoA Transacylase
   (R)-3-Hydroxyhexanoyl-[acyl-carrier protein] + CoA <=> Acyl carrier protein + (R)-Hydroxyhexanoyl-CoA  (cytosol)

3. 3R  3 Hydroxyacyl CoANADP oxidoreductase, EC 1.1.1.36
   3-Oxohexanoyl-CoA + H+ + NADPH <=> NADP+ + (R)-Hydroxyhexanoyl-CoA  (cytosol)

4. 3R  3 Hydroxyacyl CoANADP oxidoreductase, EC 1.1.1.36
   3-Oxodecanoyl-CoA + H+ + NADPH <=> NADP+ + (R)-Hydroxydecanoyl-CoA  (cytosol)